Organism: Pisum sativum
Source: MapMan bin assignment (PLAZA 5.0)

Genes assigned to this bin (3):
- Psat5g013280
- Psat6g083240
- Psat7g187080

MapMan bin: Cell cycle organisation > cell cycle control > regulation > MuvB/DREAM regulatory complexes > E2F-DP dimer > component E2F
Identifier: 13.1.2.1.4.1
Parent bin: Cell cycle organisation > cell cycle control > regulation > MuvB/DREAM regulatory complexes > E2F-DP dimer
